UMP biosynthesis via de novo pathway in Pseudaquabacterium pictum

Class: Pyrimidine metabolism. Proteins placed by automatic annotation (unreviewed entries).

Sub-pathway: (S)-dihydroorotate from bicarbonate
Step 1 of 3: carbamoyl-phosphate synthase (glutamine-hydrolyzing) (EC 6.3.5.5); glutaminase (EC 3.5.1.2). Genes: carA (AQPW35_24450, A0A480AP79)
  hydrogencarbonate + L-glutamine + 2 ATP + H2O = carbamoyl phosphate + L-glutamate + 2 ADP + phosphate + 2 H(+) [RHEA:18633]
  L-glutamine + H2O = L-glutamate + NH4(+) [RHEA:15889]
Step 1 of 3: carbamoyl-phosphate synthase (glutamine-hydrolyzing) (EC 6.3.5.5); carbamoyl-phosphate synthase (ammonia) (EC 6.3.4.16). Genes: carB (AQPW35_24460, A0A480AUD3)
  hydrogencarbonate + L-glutamine + 2 ATP + H2O = carbamoyl phosphate + L-glutamate + 2 ADP + phosphate + 2 H(+) [RHEA:18633]
  hydrogencarbonate + NH4(+) + 2 ATP = carbamoyl phosphate + 2 ADP + phosphate + 2 H(+) [RHEA:18029]
Step 2 of 3: aspartate carbamoyltransferase (EC 2.1.3.2). Genes: pyrB (AQPW35_26610, A0A480ARW5)
  carbamoyl phosphate + L-aspartate = N-carbamoyl-L-aspartate + phosphate + H(+) [RHEA:20013]
Step 3 of 3: dihydroorotase (EC 3.5.2.3). Genes: pyrC (AQPW35_31840, A0A480ARN6)
  (S)-dihydroorotate + H2O = N-carbamoyl-L-aspartate + H(+) [RHEA:24296]

Sub-pathway: orotate from (S)-dihydroorotate (quinone route)
Step 1 of 1: dihydroorotate dehydrogenase (quinone) (EC 1.3.5.2). Genes: pyrD (AQPW35_24210, A0A480AR72)
  (S)-dihydroorotate + a quinone = orotate + a quinol [RHEA:30187]

Sub-pathway: UMP from orotate
Step 1 of 2: orotate phosphoribosyltransferase (EC 2.4.2.10). Genes: pyrE (AQPW35_52870, A0A480AZ49)
  orotidine 5'-phosphate + diphosphate = orotate + 5-phospho-alpha-D-ribose 1-diphosphate [RHEA:10380]
Step 2 of 2: orotidine-5'-phosphate decarboxylase (EC 4.1.1.23). Genes: pyrF (AQPW35_36790, A0A480B0H7)
  orotidine 5'-phosphate + H(+) = UMP + CO2 [RHEA:11596]

Not placed at a step:
Other members. Genes: AQPW35_46800 (A0A480AV78)
